Lysine metabolism in Lysinimicrobium pelophilum NBRC 109393
Subsystem of EMBL GEMs Lysinimicrobium pelophilum NBRC 109393, a genome-scale metabolic model of Lysinimicrobium pelophilum NBRC 109393. It holds 6 reactions and 3 genes.
The model file names no subsystems; reactions are grouped by the subsystem or pathway that their identifiers have in BiGG, VMH, KEGG or MetaCyc, so a group may be only a fragment of its pathway.

- L-Lysine + O2 -> CO2 + H+ + H2O + 5-Aminopentanamide in the cytosol. Lysine oxygenase (EC 1.13.12.2), no gene assigned.
- H2O + 5-Aminopentanamide -> 5-Aminopentanoate + Ammonia in the cytosol. APENTAMAH (EC 3.5.1.30), no gene assigned.
- 2-Oxoglutarate + 5-Aminopentanoate <-> L-Glutamate + 5-Oxopentanoate in the cytosol. 5-aminopentanoate:2-oxoglutarate aminotransferase (EC 2.6.1.48), encoded by WP_062381676.1.
- H2O + NAD+ + 5-Oxopentanoate -> 2 H+ + NADH + Glutarate in the cytosol. Glutarate-semialdehyde:NAD+ oxidoreductase (EC 1.2.1.20), encoded by WP_062377375.1 or WP_062378352.1.
- ATP + CoA + Glutarate -> ADP + Phosphate + Glutaryl-CoA in the cytosol. Glutaryl-CoA synthetase (EC 6.2.1.6), no gene assigned.
- FAD + H+ + Glutaryl-CoA -> Crotonoyl-CoA + CO2 + FADH2 in the cytosol. Glutaryl-CoA dehydrogenase (citosol) (EC 1.3.99.7), no gene assigned.